Target: Oas1a
Organism: Mus musculus (translated from human by orthology)
Evidence: text mining, prediction, high-throughput screens or automatic expansion of pathway diagrams; not curated as such by hand
Identifier: P11928
Protein name: 2'-5'-oligoadenylate synthase 1A

Text-mined or predicted regulation:
Irf9 induces transcription of Oas1a [ARACNe-GTEx, ExTRI, KEGG, DoRothEA confidence D; PMID 15145216]
Satb1 induces transcription of Oas1a [ExTRI; PMID 9218488]
Sp1 induces transcription of Oas1a [ExTRI; PMID 10567409]
Sp3 (Transcription factor Sp3) induces transcription of Oas1a [ExTRI; PMID 10567409]
Znf148 (Zinc finger protein 148) induces transcription of Oas1a [ExTRI; PMID 16825291]
Transcription factors without a cited paper, each regulates transcription of Oas1a: Ctcf, Esr1, Foxa1, Gata3, Tfap2c [PAZAR, DoRothEA confidence D]; Ep300 [ENCODE-distal]